Organism: Danio rerio

Ligands in cell-cell communication lists:
1. btc: listed by CellChatDB; EGF signalling; secreted signaling; KEGG: mmu04012
2. hbegfa: listed by CellChatDB; EGF signalling; secreted signaling; KEGG: mmu04012
3. hbegfb: listed by CellChatDB; EGF signalling; secreted signaling; KEGG: mmu04012
4. nrg1: listed by CellChatDB; NRG signalling; secreted signaling; KEGG: mmu04012
5. nrg2a: listed by CellChatDB; NRG signalling; secreted signaling; KEGG: mmu04012
6. nrg2b: listed by CellChatDB; NRG signalling; secreted signaling; KEGG: mmu04012
7. nrg3b: listed by CellChatDB; NRG signalling; secreted signaling; KEGG: mmu04012

Receptor: erbb2+si:ch73-383l1.1